DNA replication in Cryptococcus wingfieldii CBS 7118

Class: Genetic information processing. Proteins placed by automatic annotation (unreviewed entries).

Member: ribonucleoside-diphosphate reductase (EC 1.17.4.1). Genes: L198_08023 (A0A1E3HP47), L198_05456 (A0A1E3IVM1)
  a 2'-deoxyribonucleoside 5'-diphosphate + [thioredoxin]-disulfide + H2O = a ribonucleoside 5'-diphosphate + [thioredoxin]-dithiol [RHEA:23252]
